# RNA processing > organelle machinery > RNA modification > C-to-U RNA editing > PPR-type RNA editing factor activities > RNA editing factor (MEF7)

Organism: Zostera marina
Source: MapMan bin assignment (PLAZA 5.0)

Genes assigned to this bin (1):
- Zosma05g14390

Identifier: 16.11.3.3.4.5
Parent bin: RNA processing > organelle machinery > RNA modification > C-to-U RNA editing > PPR-type RNA editing factor activities
